DUMP biosynthesis in Otus sunia

Class: Pyrimidine metabolism. Proteins placed by automatic annotation (unreviewed entries).

Sub-pathway: dUMP from dCTP (dUTP route)
Step 2 of 2: dUTP diphosphatase (EC 3.6.1.23). Genes: ENSOSUG00000003588.1 (A0A8C8ADY2), ENSOSUG00000004314.1 (A0A8C8AHN7), ENSOSUG00000004479.1 (A0A8C8AIF7), ENSOSUG00000008933.1 (A0A8C8AZ55), ENSOSUG00000013223.1 (A0A8C8BBS8), ENSOSUG00000011449.1 (A0A8C8BD74), ENSOSUG00000003495.1 (A0A8C8E724)
  dUTP + H2O = dUMP + diphosphate + H(+) [RHEA:10248]

Not placed at a step:
Other members. Genes: ENSOSUG00000002810.1 (A0A8C8AG30), ENSOSUG00000015941.1 (A0A8C8BP41)
